L-leucine biosynthesis in Lentilactobacillus otakiensis DSM 19908 = JCM 15040

Class: Amino-acid biosynthesis. Proteins placed by automatic annotation (unreviewed entries).

Sub-pathway: L-leucine from 3-methyl-2-oxobutanoate
Step 4 of 4: branched-chain-amino-acid transaminase (EC 2.6.1.42). Genes: LOT_1960 (S4NJD6)
  L-leucine + 2-oxoglutarate = 4-methyl-2-oxopentanoate + L-glutamate [RHEA:18321]
  L-valine + 2-oxoglutarate = 3-methyl-2-oxobutanoate + L-glutamate [RHEA:24813]
  L-isoleucine + 2-oxoglutarate = (S)-3-methyl-2-oxopentanoate + L-glutamate [RHEA:24801]
Step 4 of 4: branched-chain-amino-acid transaminase (EC 2.6.1.42). Genes: LOT_1961 (S4NTW8)
  L-isoleucine + 2-oxoglutarate = (S)-3-methyl-2-oxopentanoate + L-glutamate [RHEA:24801]
  L-valine + 2-oxoglutarate = 3-methyl-2-oxobutanoate + L-glutamate [RHEA:24813]
  L-leucine + 2-oxoglutarate = 4-methyl-2-oxopentanoate + L-glutamate [RHEA:18321]
